MapMan bin: Protein biosynthesis > ribosome biogenesis > rRNA biosynthesis > post-transcriptional rRNA modification > methylation > rRNA adenosine dimethylase (DIM1A)
Species: Pisum sativum
Database: MapMan bin assignment (PLAZA 5.0)
Identifier: 17.1.1.2.1.1
Parent bin: Protein biosynthesis > ribosome biogenesis > rRNA biosynthesis > post-transcriptional rRNA modification > methylation

Genes assigned to this bin (1):
- Psat1g054320
